Prevotella jejuni F0697
=======================

Carbohydrate-active enzymes of this genome, by CAZy family (locus or protein name [GenBank protein]).
Taxonomy ID: 1177574
Lineage: cellular organisms; Bacteria; Pseudomonadati; FCB group; Bacteroidota/Chlorobiota group; Bacteroidota; Bacteroidia; Bacteroidales; Prevotellaceae; Prevotella
Glycoside Hydrolases (GH) in 64 proteins; GlycosylTransferases (GT) in 40 proteins; Carbohydrate Esterases (CE) in 4 proteins; Carbohydrate-Binding Modules (CBM) in 6 proteins

GH2
  J4857_10780 [QUB79831.1]
  J4857_08950 [QUB78052.1]
  J4857_11030 [QUB79879.1]
  J4857_14555 [QUB79428.1]
GH5
  J4857_02065 [QUB78431.1]
GH13
  J4857_03615 (PulA) [QUB78711.1]
  J4857_13240 [QUB79180.1]
  J4857_03620 [QUB78712.1]
  J4857_03560 [QUB78700.1]
  J4857_13060 [QUB79146.1]
GH16+CBMnc
  J4857_03895 [QUB78764.1]
GH18
  J4857_05615 [QUB77471.1]
  J4857_10985 [QUB79871.1]
GH18+CE4+GT2
  J4857_10845 [QUB79843.1]
GH20
  J4857_10495 [QUB79783.1]
  J4857_01880 [QUB78397.1]
  J4857_10570 [QUB79796.1]
GH23
  J4857_00280 [QUB78102.1]
GH24
  J4857_09205 [QUB80035.1]
  J4857_15130 [QUB79519.1]
  J4857_09370 [QUB79591.1]
  J4857_04935 (fragment) [QUB78907.1]
  J4857_09135 [QUB80032.1]
GH25
  J4857_10500 [QUB79784.1]
  J4857_13415 [QUB79214.1]
  J4857_10440 [QUB79775.1]
  J4857_14010 [QUB79322.1]
  J4857_14055 [QUB79331.1]
GH27
  J4857_05370 [QUB77425.1]
  J4857_05485 [QUB77446.1]
GH29
  J4857_06535 [QUB77627.1]
  J4857_12845 [QUB79107.1]
  J4857_11715 [QUB79996.1]
GH31+CBM32
  J4857_10915 [QUB79857.1]
GH32
  J4857_03795 [QUB78745.1]
  J4857_03765 [QUB78740.1]
  J4857_03770 [QUB78741.1]
GH33
  J4857_11020 [QUB79877.1]
  J4857_12825 [QUB79103.1]
GH43
  J4857_15055 [QUB79506.1]
GH57
  J4857_08095 [QUB77898.1]
GH66
  J4857_03900 [QUB78765.1]
GH73
  J4857_00955 [QUB78225.1]
  J4857_00920 [QUB78218.1]
GH73+CBM50
  J4857_07850 [QUB77853.1]
GH84
  J4857_04440 [QUB78853.1]
GH85
  J4857_11650 [QUB79983.1]
  J4857_11645 [QUB79982.1]
GH87
  J4857_04810 [QUB77330.1]
GH92
  J4857_10575 [QUB79797.1]
  J4857_10565 [QUB79795.1]
  J4857_12650 [QUB79069.1]
GH95
  J4857_11035 [QUB79880.1]
GH97
  J4857_04780 [QUB77324.1]
  J4857_03920 [QUB78768.1]
GH99
  J4857_04785 [QUB77325.1]
GH109
  J4857_08695 [QUB78007.1]
  J4857_13030 [QUB79140.1]
GH123
  J4857_12820 (fragment) [QUB79102.1]
GH125
  J4857_13565 [QUB79243.1]
GH130
  J4857_10580 [QUB79798.1]
GH133
  J4857_08105 [QUB77900.1]
GHnc
  J4857_04905 [QUB78906.1]
GT2
  J4857_11840 [QUB80019.1]
  J4857_04650 [QUB77298.1]
  J4857_11150 [QUB79900.1]
  J4857_04520 [QUB78904.1]
  J4857_04675 [QUB77303.1]
  J4857_11860 [QUB80023.1]
  J4857_03135 [QUB78622.1]
  J4857_01200 [QUB78267.1]
  J4857_08660 [QUB78001.1]
  J4857_05885 [QUB77517.1]
  J4857_11570 [QUB79971.1]
  J4857_07930 [QUB77866.1]
  J4857_12235 [QUB78997.1]
  J4857_09880 [QUB79671.1]
  J4857_11585 [QUB79972.1]
  J4857_03700 [QUB78727.1]
  J4857_01635 [QUB78349.1]
GT3
  J4857_05230 [QUB77401.1]
GT4
  J4857_03705 [QUB78728.1]
  J4857_04660 [QUB77300.1]
  J4857_07880 [QUB77859.1]
  J4857_07895 [QUB77862.1]
  J4857_08100 [QUB77899.1]
GT5
  J4857_13355 (fragment) [QUB79202.1]
GT11
  J4857_11865 [QUB80024.1]
GT19
  J4857_00255 (LpxB) [QUB78097.1]
GT28
  J4857_03305 (MurG) [QUB78653.1]
GT30
  J4857_02895 [QUB78582.1]
GT35
  J4857_05235 (GlgP) [QUB77402.1]
GT51
  J4857_13970 (MtgA) [QUB79315.1]
  J4857_13625 [QUB79254.1]
  J4857_06870 [QUB77686.1]
GT119
  J4857_02090 [QUB78436.1]
  J4857_03300 [QUB78652.1]
GT122
  J4857_07910 [QUB77864.1]
GTnc
  J4857_12045 [QUB78961.1]
  J4857_07945 [QUB77869.1]
  J4857_07925 [QUB77865.1]
  J4857_12040 [QUB78960.1]
CE4
  J4857_07335 [QUB77770.1]
CE11
  J4857_06885 [QUB77689.1]
CE20
  J4857_01240 [QUB78273.1]
CBM20+GH77
  J4857_03610 [QUB78710.1]
CBM50
  J4857_03685 [QUB78724.1]
  J4857_07765 [QUB77836.1]